MapMan bin: Multi-process regulation > RAM (Regulation of Ace2 and Morphogenesis) signalling
Species: Spirodela polyrhiza
Database: MapMan bin assignment (MapMan store resource 545)
Identifier: 27.12
Parent bin: Multi-process regulation
Child terms with annotated genes: Multi-process regulation > RAM (Regulation of Ace2 and Morphogenesis) signalling > protein kinase component (NDR) (4); Multi-process regulation > RAM (Regulation of Ace2 and Morphogenesis) signalling > NDR-activator component (MOB1/2) (2); Multi-process regulation > RAM (Regulation of Ace2 and Morphogenesis) signalling > protein kinase component (SIK1) (1); Multi-process regulation > RAM (Regulation of Ace2 and Morphogenesis) signalling > scaffold component (MO25) (2); Multi-process regulation > RAM (Regulation of Ace2 and Morphogenesis) signalling > scaffold component (FRY) (1)

Multi-process regulation > RAM (Regulation of Ace2 and Morphogenesis) signalling > protein kinase component (NDR) (4):
spipo0g0043600, spipo1g0005300, spipo21g0022600, spipo32g0003900

Multi-process regulation > RAM (Regulation of Ace2 and Morphogenesis) signalling > NDR-activator component (MOB1/2) (2):
spipo4g0000700 spipo0g0014700

Multi-process regulation > RAM (Regulation of Ace2 and Morphogenesis) signalling > protein kinase component (SIK1) (1):
- spipo2g0083800

Multi-process regulation > RAM (Regulation of Ace2 and Morphogenesis) signalling > scaffold component (MO25) (2):
- spipo9g0014300
- spipo27g0016800

Multi-process regulation > RAM (Regulation of Ace2 and Morphogenesis) signalling > scaffold component (FRY) (1):
- spipo1g0049800
